Organism: Avicennia marina
Source: MapMan bin assignment (PLAZA 5.0)

Genes assigned to this bin (2):
- MSTRG.13896
- MSTRG.23526

MapMan bin: Coenzyme metabolism > iron-sulfur cluster assembly machinery > cytosolic CIA system > transfer phase > carrier protein (CIA2/AE7)
Identifier: 7.11.3.2.2
Parent bin: Coenzyme metabolism > iron-sulfur cluster assembly machinery > cytosolic CIA system > transfer phase
